Organism: Coturnix japonica. Proteins placed by automatic annotation (unreviewed entries).

Sub-pathway: glutaryl-CoA from L-lysine
Step 1 of 6: saccharopine dehydrogenase (NADP(+), L-lysine-forming) (EC 1.5.1.8); saccharopine dehydrogenase (NAD(+), L-glutamate-forming) (EC 1.5.1.9). Genes: AASS (A0A8C2TBJ6)
  L-saccharopine + NADP(+) + H2O = L-lysine + 2-oxoglutarate + NADPH + H(+) [RHEA:19373]
  L-saccharopine + NAD(+) + H2O = (S)-2-amino-6-oxohexanoate + L-glutamate + NADH + H(+) [RHEA:24520]

Not placed at a step:
Other members. Genes: DLST (A0A8C2U9L0)

Pathway: L-lysine degradation via saccharopine pathway (amino-acid degradation) in Coturnix japonica.
